# Phytohormone action > signalling peptides > CRP (cysteine-rich-peptide) category > EPF/EPFL-peptide activity

Organism: Solanum lycopersicum
Source: MapMan bin assignment (MapMan store resource 539)

Phytohormone action > signalling peptides > CRP (cysteine-rich-peptide) category > EPF/EPFL-peptide activity > EPF/EPFL-precursor polypeptide (15):
- LOC101245916 (EPIDERMAL PATTERNING FACTOR-like protein 2)
- LOC101247519 (EPIDERMAL PATTERNING FACTOR-like protein 2)
- LOC104649377 (EPIDERMAL PATTERNING FACTOR-like protein 4)
- Solyc03g116650
- Solyc03g121790
- Solyc04g072490
- Solyc05g051545
- Solyc06g007460
- Solyc06g053970
- Solyc07g008205
- Solyc08g015940
- Solyc08g066610
- Solyc10g011830
- Solyc11g009040
- Solyc12g010720

Phytohormone action > signalling peptides > CRP (cysteine-rich-peptide) category > EPF/EPFL-peptide activity > ERF-peptide receptor (ER) (2):
LOC101244640, LOC101266437

Phytohormone action > signalling peptides > CRP (cysteine-rich-peptide) category > EPF/EPFL-peptide activity > EPF-peptide co-receptor (TMM) (3):
LOC101248854 LOC101250057 LOC101262430

Identifier: 11.10.2.3
Parent bin: Phytohormone action > signalling peptides > CRP (cysteine-rich-peptide) category
Child terms with annotated genes: Phytohormone action > signalling peptides > CRP (cysteine-rich-peptide) category > EPF/EPFL-peptide activity > EPF/EPFL-precursor polypeptide (15); Phytohormone action > signalling peptides > CRP (cysteine-rich-peptide) category > EPF/EPFL-peptide activity > ERF-peptide receptor (ER) (2); Phytohormone action > signalling peptides > CRP (cysteine-rich-peptide) category > EPF/EPFL-peptide activity > EPF-peptide co-receptor (TMM) (3)
